Cc07_g12410 targets
Coffea canephora, PlantRegMap

Method: promoter scan with the factor's binding motif, no further support

Genes with the motif in their promoter (249):
Cc00_g00110, Cc00_g01740, Cc00_g01990, Cc00_g02930, Cc00_g08650, Cc00_g10200, Cc00_g12280, Cc00_g12340, Cc00_g14070, Cc00_g16770, Cc00_g17880, Cc00_g18700, Cc00_g19900, Cc00_g19910, Cc00_g20220, Cc00_g21440, Cc00_g22110, Cc00_g22820, Cc00_g23940, Cc00_g24830, Cc00_g25650, Cc00_g25870, Cc00_g25990, Cc00_g26460, Cc00_g29120,
Cc00_g29520, Cc00_g29950, Cc00_g30460, Cc00_g32390, Cc00_g33010, Cc00_g33420, Cc00_g34690, Cc01_g00010, Cc01_g00390, Cc01_g00470, Cc01_g00520, Cc01_g01040, Cc01_g01600, Cc01_g01610, Cc01_g03250, Cc01_g05310, Cc01_g05440, Cc01_g07680, Cc01_g08000, Cc01_g08790, Cc01_g11030, Cc01_g16730, Cc01_g17080, Cc01_g17800, Cc01_g17810,
Cc01_g18020, Cc01_g18120, Cc01_g18210, Cc01_g18710, Cc01_g18850, Cc01_g19240, Cc01_g20770, Cc02_g00940, Cc02_g01160, Cc02_g02310, Cc02_g02390, Cc02_g02470, Cc02_g02910, Cc02_g03090, Cc02_g03570, Cc02_g03780, Cc02_g04000, Cc02_g04930, Cc02_g05210, Cc02_g07760, Cc02_g08180, Cc02_g08360, Cc02_g10370, Cc02_g11120, Cc02_g12310,
Cc02_g12570, Cc02_g13570, Cc02_g14040, Cc02_g15360, Cc02_g16740, Cc02_g18850, Cc02_g18860, Cc02_g19020, Cc02_g19030, Cc02_g22670, Cc02_g23580, Cc02_g24170, Cc02_g24260, Cc02_g24710, Cc02_g24960, Cc02_g25710, Cc02_g26080, Cc02_g26950, Cc02_g28950, Cc02_g29000, Cc02_g29220, Cc02_g29910, Cc02_g29990, Cc02_g31140, Cc02_g33990,
Cc02_g37270, Cc02_g37760, Cc02_g38920, Cc03_g00620, Cc03_g00680, Cc03_g01840, Cc03_g02800, Cc03_g03000, Cc03_g03110, Cc03_g04400, Cc03_g04660, Cc03_g04740, Cc03_g06090, Cc03_g08880, Cc03_g09890, Cc03_g13170, Cc03_g13260, Cc03_g13550, Cc03_g14000, Cc03_g15100, Cc03_g15590, Cc03_g15900, Cc04_g00730, Cc04_g00870, Cc04_g01190,
Cc04_g01310, Cc04_g02500, Cc04_g02710, Cc04_g04980, Cc04_g06680, Cc04_g07670, Cc04_g08680, Cc04_g09650, Cc04_g10180, Cc04_g10340, Cc04_g12690, Cc04_g12940, Cc04_g13300, Cc04_g13690, Cc04_g16160, Cc05_g00080, Cc05_g01070, Cc05_g01700, Cc05_g05660, Cc05_g06420, Cc05_g07170, Cc05_g08570, Cc05_g08720, Cc05_g10530, Cc05_g11310,
Cc05_g11630, Cc05_g12270, Cc05_g12290, Cc05_g12300, Cc05_g12320, Cc05_g13220, Cc05_g15800, Cc05_g16180, Cc06_g00400, Cc06_g00980, Cc06_g01210, Cc06_g01680, Cc06_g02380, Cc06_g02390, Cc06_g02450, Cc06_g02710, Cc06_g02870, Cc06_g02900, Cc06_g04490, Cc06_g06240, Cc06_g07860, Cc06_g08060, Cc06_g08640, Cc06_g10510, Cc06_g13350,
Cc06_g15740, Cc06_g16290, Cc06_g16710, Cc06_g17690, Cc06_g17830, Cc06_g18110, Cc06_g19620, Cc06_g22250, Cc06_g22730, Cc06_g22830, Cc06_g23020, Cc07_g00640, Cc07_g02560, Cc07_g04940, Cc07_g05900, Cc07_g06620, Cc07_g10030, Cc07_g10420, Cc07_g16560, Cc07_g17270, Cc07_g17280, Cc08_g01540, Cc08_g01990, Cc08_g02820, Cc08_g03090,
Cc08_g04420, Cc08_g04430, Cc08_g06090, Cc08_g08200, Cc08_g08820, Cc08_g10430, Cc08_g10880, Cc08_g11350, Cc08_g15380, Cc08_g15840, Cc08_g16080, Cc08_g16230, Cc08_g16430, Cc08_g16500, Cc08_g17150, Cc09_g04210, Cc09_g04820, Cc09_g06100, Cc09_g06310, Cc09_g06870, Cc09_g10230, Cc09_g10730, Cc10_g02270, Cc10_g02980, Cc10_g02990,
Cc10_g04480, Cc10_g04640, Cc10_g06270, Cc10_g08670, Cc11_g01640, Cc11_g02170, Cc11_g02540, Cc11_g02600, Cc11_g06590, Cc11_g07830, Cc11_g08760, Cc11_g09930, Cc11_g10420, Cc11_g10590, Cc11_g11450, Cc11_g11900, Cc11_g12060, Cc11_g13060, Cc11_g13640, Cc11_g13950, Cc11_g14810, Cc11_g15280, Cc11_g16760, Cc11_g17150
